phytochelatins biosynthesis

Organism: Brassica oleracea var. oleracea
Source: Boleracea_oleraceaCyc enzyme list, placed on PMN pathways by enzyme name (computationally predicted pathway/genome database)

Identifier: PWY-6745
Synonyms: biosynthesis of heavy metal-binding ligands
Pathway class: Detoxification
Evidence in the reference record: computational

Summary (from the reference record of this pathway):
Phytochelatins are oligomers of glutathione that function as metal chelators and are vital for heavy metal detoxification by organisms [PMID 19224399]. They are widely distributed among living organisms including fungi, algae, nematodes and higher plants. Phytochelatins are formed by the action of the enzyme phytochelatin synthase [PMID 21369921]. The enzyme mechanism has been studied in detail and it appears that the substrate is glutathione molecules with blocked thiol groups. Increase in the amount of heavy metals leads to glutathione being blocked, which in turn results in increased phytochelatin synthase activity in the cells [PMID 19067014, 19017114]. In higher plants the phytochelatins are transported to the vacuoles for the sequestering of metal ions away from proteins in the cytosol.

Reaction steps:
1. a phytochelatin + glutathione => a phytochelatin + glycine (EC 2.3.2.15; 2.3.2.15-RXN)
   enzyme: phytochelatin synthase, encoded by Bo9g009390, Bo7g119060, Bo7g067020, Bo9g059540, Bo2g120840, Bo3g151350, Bo1g002720, Bo28027s010, Bo7g113620, Bo7g113630, Bo6g106920, Bo3g151360, Bo2g064640, Bo9g059560, Bo7g113640, Bo30984s010, Bo2g064650, Bo8g115810, Bo1g002700, Bo7g119050, Bo11431s010, Bo9g059550, Bo9g009410

Genes (23): Bo9g009390, Bo7g119060, Bo7g067020, Bo9g059540, Bo2g120840, Bo3g151350, Bo1g002720, Bo28027s010, Bo7g113620, Bo7g113630, Bo6g106920, Bo3g151360, Bo2g064640, Bo9g059560, Bo7g113640, Bo30984s010, Bo2g064650, Bo8g115810, Bo1g002700, Bo7g119050, Bo11431s010, Bo9g059550, Bo9g009410
